Heparin biosynthesis in Pieris macdunnoughi

Class: Glycan metabolism. Proteins placed by automatic annotation (unreviewed entries).

Member: heparosan-N-sulfate-glucuronate 5-epimerase (EC 5.1.3.17). Genes: PMACD_LOCUS6381 (A0A821RHQ4)
  [heparosan-N-sulfate](n) = [heparan-N-sulfate](n) [RHEA:20197]
Other members. Genes: PMACD_LOCUS11053 (A0A821UZ84)
